# Glycosylphosphatidylinositol (GPI)-anchor biosynthesis - Drosophila melanogaster (fruit fly)
KEGG pathway dme00563
Organism: Drosophila melanogaster (fruit fly) (Eukaryotes > Animals > Insects > Diptera)
Projected from a reference pathway through KEGG orthologs, so not all of it need apply to this organism.
Class: Metabolism > Glycan biosynthesis and metabolism

Cell surface proteins can be attached to the cell membrane via the glycolipid structure called glycosylphosphatidylinositol (GPI) anchor. Hundreds of GPI-anchored proteins have been identified in many eukaryotes ranging from protozoa and fungi to mammals. All protein-linked GPI anchors share a common core structure, characterized by the substructure Man (a1-4) GlcN (a1-6) myo-inositol-1P-lipid. Biosynthesis of GPI anchors proceeds in three stages: (i) preassembly of a GPI precursor in the ER membrane, (ii) attachment of the GPI to the C-terminus of a newly synthesized protein in the lumen of the ER, and (iii) lipid remodeling and/or carbohydrate side-chain modifications in the ER and the Golgi. Defects of GPI anchor biosynthesis gene result in a genetic disorder, paroxysmal nocturnal hemoglobinuria.

GPI-anchor remodeling (module M00983, complete in this genome)
1) C22970 => C22971. C22970 + H2O <=> C22971 + Hexadecanoic acid (R13398, EC 3.-.-.-). Catalysed by GPI inositol-deacylase: PGAP1 (Dmel_CG3160).
2) C22971 => C22963. C22971 + H2O <=> C22963 + Ethanolamine phosphate (R13399, EC 3.1.-.-). Catalysed by ethanolamine phosphate phosphodiesterase: PGAP5 (Dmel_CG8455).
3) C22963 => C22964. C22963 + H2O <=> C22964 + Unsaturated fatty acid (R13394, EC 3.1.1.-). Catalysed by post-GPI attachment to proteins factor 3: PGAP3 (Dmel_CG3271).
4) C22964 => C22965. C22964 + Stearoyl-CoA <=> C22965 + CoA (R13396, EC 2.3.1.-). Catalysed by post-GPI attachment to proteins factor 2: CG15880 (Dmel_CG15880), PGAP2 (Dmel_CG3876), CG7990 (Dmel_CG7990).

GPI-anchor biosynthesis, core oligosaccharide (module M00065, partly present)
1) 1-Phosphatidyl-D-myo-inositol => (GlcNAc)1 (Ino-P)1. UDP-N-acetyl-D-glucosamine + 1-Phosphatidyl-D-myo-inositol <=> UDP + G00143 (R05916, EC 2.4.1.198). Catalysed by phosphatidylinositol N-acetylglucosaminyltransferase subunit A: PIG-A (Dmel_CG6401); phosphatidylinositol N-acetylglucosaminyltransferase subunit H: PIG-H (Dmel_CG14463); phosphatidylinositol N-acetylglucosaminyltransferase subunit C: PIG-C (Dmel_CG12077); phosphatidylinositol N-acetylglucosaminyltransferase subunit Q: PIG-Q (Dmel_CG32578); phosphatidylinositol N-acetylglucosaminyltransferase subunit P: PIG-P (Dmel_CG14550); dolichol phosphate-mannose biosynthesis regulatory protein: Dpm2 (Dmel_CG42456).
2) (GlcNAc)1 (Ino-P)1 => (GlcN)1 (Ino-P)1. G00143 + H2O <=> G00144 + Acetate (R05917, EC 3.5.1.89). Catalysed by N-acetylglucosaminylphosphatidylinositol deacetylase: PIG-L (Dmel_CG4433).
3) (GlcN)1 (Ino-P)1 => (GlcN)1 (Ino(acyl)-P)1. G00144 + Palmitoyl-CoA <=> G00145 + CoA (R05918, EC 2.3.-.-). Catalysed by glucosaminylphosphatidylinositol acyltransferase: PIG-Wb (Dmel_CG18173), PIG-Wa (Dmel_CG9870).
4) (GlcN)1 (Ino(acyl)-P)1 => (GlcN)1 (Ino(acyl)-P)1 (Man)1. Dolichyl phosphate D-mannose + G00145 <=> Dolichyl phosphate + G00146 (R05919, EC 2.4.1.-). Catalysed by GPI mannosyltransferase 1 subunit M: PIG-M (Dmel_CG9865); GPI mannosyltransferase 1 subunit X: PIG-X (Dmel_CG30381).
5) (GlcN)1 (Ino(acyl)-P)1 (Man)1 <=> (GlcN)1 (Ino(acyl)-P)1 (Man)2. G00146 + Dolichyl phosphate D-mannose <=> G13128 + Dolichyl phosphate (R12350, EC 2.4.1.-). Catalysed by GPI mannosyltransferase 2: PIG-V (Dmel_CG44239).
6) (GlcN)1 (Ino(acyl)-P)1 (Man)2 <=> (GlcN)1 (Ino(acyl)-P)1 (Man)2 (EtN)1 (P)1. G13128 + Phosphatidylethanolamine <=> G00148 + 1,2-Diacyl-sn-glycerol (R12351, EC 2.7.-.-). Catalysed by GPI ethanolamine phosphate transferase 1: PIG-N (Dmel_CG2292).
7) (GlcN)1 (Ino(acyl)-P)1 (Man)2 (EtN)1 (P)1 => (GlcN)1 (Ino(acyl)-P)1 (Man)3 (EtN)1 (P)1. Dolichyl phosphate D-mannose + G00148 <=> Dolichyl phosphate + G00149 (R05922, EC 2.4.1.-). Catalysed by GPI mannosyltransferase 3: PIG-B (Dmel_CG12006).
8) (GlcN)1 (Ino(acyl)-P)1 (Man)3 (EtN)1 (P)1 => (GlcN)1 (Ino(acyl)-P)1 (Man)3 (EtN)2 (P)2. Phosphatidylethanolamine + G00149 <=> 1,2-Diacyl-sn-glycerol + G13044 (R08107, EC 2.7.-.-). Catalysed by GPI ethanolamine phosphate transferase 2/3 subunit F: PIG-F (Dmel_CG9376); GPI ethanolamine phosphate transferase 3 subunit O: PIG-O (Dmel_CG12263).
9) (GlcN)1 (Ino(acyl)-P)1 (Man)3 (EtN)2 (P)2 => (GlcN)1 (Ino(acyl)-P)1 (Man)3 (EtN)3 (P)3. Phosphatidylethanolamine + G13044 <=> 1,2-Diacyl-sn-glycerol + G13152 (R12702, EC 2.7.-.-). Catalysed by GPI ethanolamine phosphate transferase 2/3 subunit F: PIG-F; ethanolamine phosphate transferase 2 subunit G: PIG-G (Dmel_CG2144).

Further reactions
* Dolichyl phosphate D-mannose + (GlcN)1 (Ino(acyl)-P)1 (Man)3 (EtN)1 (P)1 => (GlcN)1 (Ino(acyl)-P)1 (Man)4 (EtN)1 (P)1. Dolichyl phosphate D-mannose + G00149 <=> Dolichyl phosphate + G00140 (R07129, EC 2.4.1.-). Catalysed by GPI mannosyltransferase 4: PIG-Z (Dmel_CG45068).
* (GlcN)1 (Ino(acyl)-P)1 (Man)4 (EtN)1 (P)1 + Phosphatidylethanolamine => (GlcN)1 (Ino(acyl)-P)1 (Man)4 (EtN)2 (P)2. Phosphatidylethanolamine + G00140 <=> 1,2-Diacyl-sn-glycerol + G00141 (R05923, EC 2.7.-.-). Catalysed by GPI ethanolamine phosphate transferase 2/3 subunit F: PIG-F; GPI ethanolamine phosphate transferase 3 subunit O: PIG-O.
* (GlcN)1 (Ino(acyl)-P)1 (Man)4 (EtN)2 (P)2 + Phosphatidylethanolamine => (GlcN)1 (Ino(acyl)-P)1 (Man)4 (EtN)3 (P)3. Phosphatidylethanolamine + G00141 <=> 1,2-Diacyl-sn-glycerol + G00151 (R05924, EC 2.7.-.-). Catalysed by GPI ethanolamine phosphate transferase 2/3 subunit F: PIG-F; ethanolamine phosphate transferase 2 subunit G: PIG-G.
* C22972 => Hexadecanoic acid + C22966. C22972 + H2O <=> C22966 + Hexadecanoic acid (R12687, EC 3.-.-.-). Catalysed by GPI inositol-deacylase: PGAP1.
* C22966 => C22967. C22966 + H2O <=> C22967 + Unsaturated fatty acid (R13395, EC 3.1.1.-). Catalysed by post-GPI attachment to proteins factor 3: PGAP3.

Other genes on the map
* PIG-T (Dmel_CG11190): phosphatidylinositol glycan anchor biosynthesis class T [K05292]
* PIG-U (Dmel_CG13089): phosphatidylinositol glycan anchor biosynthesis class U [K05293]
* GAA1 (Dmel_CG3033): glycosylphosphatidylinositol anchor attachment 1 [K05289]
* PIG-K (Dmel_CG4406): phosphatidylinositol glycan anchor biosynthesis class K [K05290]
* PIG-S (Dmel_CG44255): phosphatidylinositol glycan anchor biosynthesis class S [K05291]

Compounds on the reference map, across all species
Palmitoyl-CoA; Hexadecanoic acid; Ethanolamine phosphate; Phosphatidylethanolamine; Stearoyl-CoA; 1-Phosphatidyl-D-myo-inositol; Cerotoyl-CoA; C22963; C22964; C22965; C22966; C22967; C22968; C22970; C22971; C22972; (GlcN)1 (Ino(acyl)-P)1 (Man)4 (EtN)1 (P)1; (GlcN)1 (Ino(acyl)-P)1 (Man)4 (EtN)2 (P)2; (GlcN)1 (Ino(acyl)-P)1 (Man)4 (EtN)3 (P)3 (protein)1; (GlcNAc)1 (Ino-P)1; (GlcN)1 (Ino-P)1; (GlcN)1 (Ino(acyl)-P)1; (GlcN)1 (Ino(acyl)-P)1 (Man)1; (GlcN)1 (Ino(acyl)-P)1 (Man)2 (EtN)1 (P)1; (GlcN)1 (Ino(acyl)-P)1 (Man)3 (EtN)1 (P)1; (GlcN)1 (Ino(acyl)-P)1 (Man)4 (EtN)3 (P)3; UDP-N-acetyl-D-glucosamine; Dolichyl phosphate D-mannose; 6-(alpha-D-glucosaminyl)-1D-myo-inositol; (GlcN)1 (Ino(acyl)-P)1 (Man)3 (EtN)2 (P)2; (GlcN)1 (Man)3 (EtN)2 (P)2 (protein)1 (Ino-P)1; (GlcN)1 (Ino(acyl)-P)1 (Man)2; (GlcN)1 (Ino(acyl)-P)1 (Man)3 (EtN)3 (P)3 (protein)1; (GlcN)1 (Man)3 (EtN)3 (P)3 (protein)1 (Ino-P)1; (GlcN)1 (Ino(acyl)-P)1 (Man)3 (EtN)3 (P)3; (GalNAc)1 (GlcN)1 (Man)3 (EtN)2 (P)2 (protein)1 (Ino-P)1; (Gal)1 (GalNAc)1 (GlcN)1 (Man)3 (EtN)2 (P)2 (protein)1 (Ino-P)1; (Gal)1 (GalNAc)1 (GlcN)1 (Man)3 (Neu5Ac)1 (EtN)2 (P)2 (protein)1 (Ino-P)1; (GlcN)1 (Man)4 (EtN)3 (P)3 (protein)1 (Ino-P)1; (GlcN)1 (Man)4 (EtN)3 (P)3 (protein)1 (Cer)1 (Ino-P)1; (GlcN)1 (Man)4 (EtN)2 (P)2 (protein)1 (Cer)1 (Ino-P)1; (GlcN)1 (Man)4 (EtN)1 (P)1 (protein)1 (Cer)1 (Ino-P)1; (GlcN)1 (Man)5 (EtN)1 (P)1 (protein)1 (Cer)1 (Ino-P)1; (GlcN)1 (Man)4 (EtN)2 (P)2 (protein)1 (Ino-P)1; (GlcN)1 (Man)4 (EtN)1 (P)1 (protein)1 (Ino-P)1

Modules complete in this genome
* GPI-anchor remodeling (M00983)

Related pathways
* N-Glycan biosynthesis; Glycerophospholipid metabolism

References
* Eisenhaber B et al. Enzymes and auxiliary factors for GPI lipid anchor biosynthesis and post-translational transfer to proteins. Bioessays 25:367-85 (2003) doi:10.1002/bies.10254
* Kinoshita T and Inoue N. Dissecting and manipulating the pathway for glycosylphos-phatidylinositol-anchor biosynthesis. Curr Opin Chem Biol 4:632-8 (2000) doi:10.1016/S1367-5931(00)00151-4
* Fankhauser C et al. Structures of glycosylphosphatidylinositol membrane anchors from Saccharomyces cerevisiae. J Biol Chem 268:26365-74 (1993) PMID:8253761
* Murakami Y et al. PIG-W is critical for inositol acylation but not for flipping of glycosylphosphatidylinositol-anchor. Mol Biol Cell 14:4285-95 (2003) doi:10.1091/mbc.E03-03-0193
* Benachour A et al. Deletion of GPI7, a yeast gene required for addition of a side chain to the glycosylphosphatidylinositol (GPI) core structure, affects GPI protein transport, remodeling, and cell wall integrity. J Biol Chem 274:15251-61 (1999) doi:10.1074/jbc.274.21.15251
* Tanaka S et al. Inositol deacylation of glycosylphosphatidylinositol-anchored proteins is mediated by mammalian PGAP1 and yeast Bst1p. J Biol Chem 279:14256-63 (2004) doi:10.1074/jbc.M313755200
* Hong Y et al. Human PIG-U and yeast Cdc91p are the fifth subunit of GPI transamidase that attaches GPI-anchors to proteins. Mol Biol Cell 14:1780-9 (2003) doi:10.1091/mbc.E02-12-0794
* Tanaka S et al. [Biosynthesis of GPI-anchored proteins] Tanpakushitsu Kakusan Koso 48:990-6 (2003)
* Kang JY et al. PIG-V involved in transferring the second mannose in glycosylphosphatidylinositol. J Biol Chem 280:9489-97 (2005) doi:10.1074/jbc.M413867200
* Ashida H et al. Mammalian PIG-X and yeast Pbn1p are the essential components of glycosylphosphatidylinositol-mannosyltransferase I. Mol Biol Cell 16:1439-48 (2005) doi:10.1091/mbc.E04-09-0802
* Fujita M. [Biosynthesis and remodeling of GPI-anchored proteins]. Seikagaku 85:985-95 (2013)
* Kinoshita T. [Biochemistry of glycosylphosphatidylinositol (GPI) anchored proteins]. Seikagaku 86:626-36 (2014)
* Fujita M et al. GPI glycan remodeling by PGAP5 regulates transport of GPI-anchored proteins from the ER to the Golgi. Cell 139:352-65 (2009) doi:10.1016/j.cell.2009.08.040
* Kinoshita T and Fujita M. Biosynthesis of GPI-anchored proteins: special emphasis on GPI lipid remodeling. J Lipid Res 57:6-24 (2016) doi:10.1194/jlr.R063313
* Yang G and Banfield DK. Cdc1p is a Golgi-localized glycosylphosphatidylinositol-anchored protein  remodelase. Mol Biol Cell 31:2883-2891 (2020) doi:10.1091/mbc.E20-08-0539
* Kinoshita T. Biosynthesis and biology of mammalian GPI-anchored proteins. Open Biol 10:190290 (2020) doi:10.1098/rsob.190290
